Organism: Rhabdonatronobacter sediminivivens. Proteins placed by automatic annotation (unreviewed entries).

Sub-pathway: UDP from UMP (UMPK route)
Step 1 of 1: UMP kinase (EC 2.7.4.22). Genes: pyrH (HUK65_03030, A0A7Z0HXC5)
  UMP + ATP = UDP + ADP [RHEA:24400]

Sub-pathway: CTP from UDP
Step 2 of 2: CTP synthase (glutamine hydrolyzing) (EC 6.3.4.2). Genes: pyrG (HUK65_15245, A0A7Z0I1T1)
  UTP + L-glutamine + ATP + H2O = CTP + L-glutamate + ADP + phosphate + 2 H(+) [RHEA:26426]
  UTP + NH4(+) + ATP = CTP + ADP + phosphate + 2 H(+) [RHEA:16597]
  L-glutamine + H2O = L-glutamate + NH4(+) [RHEA:15889]

Pathway: CTP biosynthesis via de novo pathway (pyrimidine metabolism) in Rhabdonatronobacter sediminivivens.
